Alpha-ribazole biosynthesis in Boseongicola aestuarii

Class: Nucleoside biosynthesis. Proteins placed by automatic annotation (unreviewed entries).

Sub-pathway: alpha-ribazole from 5,6-dimethylbenzimidazole
Step 1 of 2: nicotinate-nucleotide--dimethylbenzimidazole phosphoribosyltransferase (EC 2.4.2.21). Genes: cobT_1 (BOA8489_00676, A0A238IVQ5)
  5,6-dimethylbenzimidazole + nicotinate beta-D-ribonucleotide = alpha-ribazole 5'-phosphate + nicotinate + H(+) [RHEA:11196]
